Solute transport > carrier-mediated transport > DMT superfamily > NST-TPT group > phosphometabolite transporter (KVAG)
Glycine max, MapMan bin assignment (PLAZA 5.0)

Identifier: 24.2.1.1.2
Parent bin: Solute transport > carrier-mediated transport > DMT superfamily > NST-TPT group

Genes assigned to this bin (4):
LOC100786532, LOC100809511, LOC100817042, LOC100778350
